A KEGG organism pathway
Organism: Serratia ureilytica (Prokaryotes > Bacteria > Enterobacteria > Serratia)
Derived from the reference map by orthology, which does not show that the pathway is active here.

Reactions
* 5-Oxoproline => L-Glutamate. ATP + 5-Oxoproline + 2 H2O <=> ADP + Orthophosphate + L-Glutamate (R00251, EC 3.5.2.9). Catalysed by 5-oxoprolinase (ATP-hydrolysing) subunit A: pxpA (J0X03_17730); 5-oxoprolinase (ATP-hydrolysing) subunit B: pxpB (J0X03_17740); 5-oxoprolinase (ATP-hydrolysing) subunit C: J0X03_17735.
* Glutathione => Cys-Gly + L-Glutamate. Glutathione + H2O <=> Cys-Gly + L-Glutamate (R00494, EC 3.4.19.13). Catalysed by gamma-glutamyltranspeptidase / glutathione hydrolase: ggt (J0X03_11545), ggt (J0X03_18900).
* Glutathione + L-Amino acid => (5-L-Glutamyl)-L-amino acid + Cys-Gly. Glutathione + L-Amino acid <=> Cys-Gly + (5-L-Glutamyl)-L-amino acid (R01262, EC 2.3.2.2). Catalysed by gamma-glutamyltranspeptidase / glutathione hydrolase: ggt.
* R-S-Glutathione => R-S-Cysteinylglycine + L-Glutamate. R-S-Glutathione + H2O <=> R-S-Cysteinylglycine + L-Glutamate (R03916, EC 2.3.2.2). Catalysed by gamma-glutamyltranspeptidase / glutathione hydrolase: ggt.
* Glutathione <=> Cys-Gly + 5-Oxoproline (R11861, EC 4.3.2.7). Catalysed by glutathione-specific gamma-glutamylcyclotransferase: J0X03_09375.

Name of this pathway: Glutathione metabolism - Serratia ureilytica
KEGG pathway suri00480
Class: Metabolism > Metabolism of other amino acids

Modules complete in this genome
* Glutathione biosynthesis, glutamate => glutathione (M00118)
